Starch and sucrose metabolism - Singulisphaera chitinilytica PoT
KEGG pathway scht00500
Organism: Singulisphaera chitinilytica PoT
Projected from a reference pathway through KEGG orthologs, so not all of it need apply to this organism.
Only part of this genome's gene assignments is listed here.
Class: Metabolism > Carbohydrate metabolism

[Reactions]
Starch => D-Glucose 1-phosphate. Starch + Orthophosphate <=> Amylose + D-Glucose 1-phosphate (R02111, EC 2.4.1.1). Catalysed by 4-alpha-glucanotransferase: malQ (ACOYYX_26915).
Maltose => D-Glucose + Amylose. Amylose + n D-Glucose <=> n Maltose (R05196, EC 2.4.1.25). Catalysed by 4-alpha-glucanotransferase: malQ.
